Organism: Wenxinia marina DSM 24838. Proteins placed by automatic annotation (unreviewed entries).

Sub-pathway: menaquinol from 1,4-dihydroxy-2-naphthoate
Step 2 of 2: demethylmenaquinone methyltransferase (EC 2.1.1.163); 2-methoxy-6-polyprenyl-1,4-benzoquinol methylase (EC 2.1.1.201). Genes: ubiE (Wenmar_00497, A0A0D0QJA7)
  a 2-demethylmenaquinol + S-adenosyl-L-methionine = a menaquinol + S-adenosyl-L-homocysteine + H(+) [RHEA:42640]
  a 2-methoxy-6-(all-trans-polyprenyl)benzene-1,4-diol + S-adenosyl-L-methionine = a 5-methoxy-2-methyl-3-(all-trans-polyprenyl)benzene-1,4-diol + S-adenosyl-L-homocysteine + H(+) [RHEA:28286]

Pathway: menaquinone biosynthesis (quinol/quinone metabolism) in Wenxinia marina DSM 24838.
